Organism: Exophiala aquamarina CBS 119918. Proteins placed by automatic annotation (unreviewed entries).

Member: deoxyhypusine monooxygenase (EC 1.14.99.29). Genes: LIA1 (A1O9_11032, A0A072NZ09)
  [eIF5A protein]-deoxyhypusine + AH2 + O2 = [eIF5A protein]-hypusine + A + H2O [RHEA:14101]

Pathway: eIF5A hypusination (protein modification) in Exophiala aquamarina CBS 119918.
